EMBL GEMs Weissella oryzae SG25: Alternate Carbon Metabolism
Organism: Weissella oryzae SG25
59 reactions and 37 genes.
The model file names no subsystems; reactions are grouped by the subsystem or pathway that their identifiers have in BiGG, VMH, KEGG or MetaCyc, so a group may be only a fragment of its pathway.

1. 5-dehydro-D-gluconate reductase (5DGLCNR), EC 1.1.1.69
   5-Dehydro-D-gluconate + H+ + Nicotinamide adenine dinucleotide phosphate - reduced ⇌ D-Gluconate + Nicotinamide adenine dinucleotide phosphate  (cytosol)
   Genes: WP_045476677.1

2. Gluconokinase (GNK), EC 2.7.1.12
   ATP + D-Gluconate → 6-Phospho-D-gluconate + ADP + H+  (cytosol)
   Genes: WP_027698597.1

3. N-acetylmuramate 6-phosphate hydrolase (ACM6PH), EC 4.2.1.126
   N-acetylmuramate 6-phosphate + H2O → N-Acetyl-D-glucosamine 6-phosphate + D-Lactate  (cytosol)

4. N-acetylglucosamine-6-phosphate deacetylase (AGDC), EC 3.5.1.25
   N-Acetyl-D-glucosamine 6-phosphate + H2O → Acetate + D-Glucosamine 6-phosphate  (cytosol)
   Genes: WP_027699579.1

5. Glucosamine-6-phosphate deaminase (G6PDA), EC 3.5.99.6
   D-Glucosamine 6-phosphate + H2O → D-Fructose 6-phosphate + Ammonium  (cytosol)
   Genes: WP_027698642.1

6. D-fructose 6-phosphate phosphatase (F6PP)
   D-Fructose 6-phosphate + H2O → D-Fructose + Phosphate  (cytosol)
   Genes: WP_027698522.1 or WP_027699569.1

7. Hexokinase (D-fructose:ATP) (HEX7), EC 2.7.1.4
   ATP + D-Fructose → ADP + D-Fructose 6-phosphate + H+  (cytosol)
   Genes: WP_027698290.1

8. Mannose-6-phosphate isomerase (MAN6PI), EC 5.3.1.8
   D-Mannose 6-phosphate ⇌ D-Fructose 6-phosphate  (cytosol)
   Genes: WP_027698188.1

9. Xylose isomerase (XYLI2), EC 5.3.1.5
   D-Glucose ⇌ D-Fructose  (cytosol)
   Genes: WP_027699344.1

10. N-acetylmannosamine 6-phosphate epimerase (AMANAPEr), EC 5.1.3.9
   N-Acetyl-D-mannosamine 6-phosphate ⇌ N-Acetyl-D-glucosamine 6-phosphate  (cytosol)

11. N-Acetylneuraminate lyase (ACNML), EC 4.1.3.3
   N-Acetylneuraminate → N-Acetyl-D-mannosamine + Pyruvate  (cytosol)

12. N-acetyl-D-mannosamine kinase (AMANK), EC 2.7.1.60
   N-Acetyl-D-mannosamine + ATP → N-Acetyl-D-mannosamine 6-phosphate + ADP + H+  (cytosol)
   Genes: WP_027699438.1

13. Adenosine hydrolase (ADNUC), EC 3.2.2.8
   Adenosine + H2O → Adenine + D-Ribose  (cytosol)
   Genes: WP_027699005.1

14. Ribokinase (RBK), EC 2.7.1.15
   ATP + D-Ribose → ADP + H+ + Alpha-D-Ribose 5-phosphate  (cytosol)
   Genes: WP_027698937.1

15. Ribose 5-phosphate phosphatase (R5PP)
   H2O + Alpha-D-Ribose 5-phosphate → Phosphate + D-Ribose  (cytosol)
   Genes: WP_027698522.1 or WP_027699569.1

16. Alcohol dehydrogenase (butanol) (ALCD4), EC 1.1.1, 1.1.1.-
   Nicotinamide adenine dinucleotide + Butanol ⇌ Butanal + H+ + Nicotinamide adenine dinucleotide - reduced  (cytosol)
   Genes: WP_027698995.1

17. L-fucose isomerase (ARABDI), EC 5.3.1.3
   D Arabinose ⇌ D-Ribulose  (cytosol)
   Genes: WP_027698690.1

18. L-arabinose isomerase (ARAI), EC 5.3.1.4
   L-Arabinose ⇌ L-Ribulose  (cytosol)
   Genes: WP_027699308.1

19. L-ribulokinase (L-ribulose) (RBK_L1), EC 2.7.1.16
   ATP + L-Ribulose → ADP + H+ + L-Ribulose 5-phosphate  (cytosol)
   Genes: WP_027699304.1

20. L-ribulose-phosphate 4-epimerase (RBP4E), EC 5.1.3.4
   L-Ribulose 5-phosphate ⇌ D-Xylulose 5-phosphate  (cytosol)
   Genes: WP_027699305.1

21. Arginine deiminase (ARGDr), EC 3.5.3.6
   L-Arginine + H2O → L-Citrulline + Ammonium  (cytosol)
   Genes: WP_027699487.1

22. Cytidine hydrolase (CYTDH), EC 3.2.2.8
   Cytidine + H2O → Cytosine + D-Ribose  (cytosol)
   Genes: WP_027699004.1 or WP_027699005.1

23. 2-dehydro-3-deoxygluconokinase (DDGLK), EC 2.7.1.45
   2-Dehydro-3-deoxy-D-gluconate + ATP → 2-Dehydro-3-deoxy-D-gluconate 6-phosphate + ADP + H+  (cytosol)
   Genes: WP_027699728.1

24. Deoxyribokinase (DRBK), EC 2.7.1.15
   ATP + Deoxyribose → 2-Deoxy-D-ribose 5-phosphate + ADP + H+  (cytosol)
   Genes: WP_027698937.1

25. Phosphopentomutase 2 (deoxyribose) (PPM2), EC 5.4.2.7
   2-Deoxy-D-ribose 1-phosphate ⇌ 2-Deoxy-D-ribose 5-phosphate  (cytosol)

26. Beta-fructofuranosidase (FFSD), EC 3.2.1.26
   H2O + Sucrose 6-phosphate → D-Fructose + D-Glucose 6-phosphate  (cytosol)

27. Phosphoglucomutase (PGMT), EC 5.4.2.5
   D-Glucose 1-phosphate ⇌ D-Glucose 6-phosphate  (cytosol)
   Genes: WP_027699414.1

28. A-galactosidase (melibiose) (GALS3), EC 3.2.1.22
   H2O + Melibiose → D-Galactose + D-Glucose  (cytosol)
   Genes: WP_027698309.1 or WP_027699657.1

29. Galactokinase (GALKr), EC 2.7.1.6
   ATP + D-Galactose ⇌ ADP + Alpha-D-Galactose 1-phosphate + H+  (cytosol)
   Genes: WP_027699147.1

30. UDPglucose--hexose-1-phosphate uridylyltransferase (UGLT), EC 2.7.7.12
   Alpha-D-Galactose 1-phosphate + UDPglucose ⇌ D-Glucose 1-phosphate + UDPgalactose  (cytosol)

31. Maltodextrin phosphorylase (maltopentaose) (MLTP1), EC 2.4.1.1
   Maltopentaose + Phosphate ⇌ D-Glucose 1-phosphate + Maltotetraose  (cytosol)

32. Maltodextrin phosphorylase (maltohexaose) (MLTP2), EC 2.4.1.1
   Maltohexaose + Phosphate ⇌ D-Glucose 1-phosphate + Maltopentaose  (cytosol)

33. Maltodextrin phosphorylase (maltoheptaose) (MLTP3), EC 2.4.1.1
   Maltoheptaose + Phosphate ⇌ D-Glucose 1-phosphate + Maltohexaose  (cytosol)

34. Maltodextrin glucosidase (maltohexaose) (MLTG4), EC 3.2.1.20
   H2O + Maltohexaose → D-Glucose + Maltopentaose  (cytosol)
   Genes: WP_027698309.1

35. Maltodextrin glucosidase (maltopentaose) (MLTG3), EC 3.2.1.74
   H2O + Maltopentaose → D-Glucose + Maltotetraose  (cytosol)
   Genes: WP_027698309.1

36. Maltodextrin glucosidase (maltotetraose) (MLTG2)
   H2O + Maltotetraose → D-Glucose + Maltotriose  (cytosol)
   Genes: WP_027698309.1

37. Maltodextrin glucosidase (maltotriose) (MLTG1), EC 3.2.1.20
   H2O + Maltotriose → D-Glucose + Maltose  (cytosol)
   Genes: WP_027698309.1

38. UDPglucose 4-epimerase (UDPG4E), EC 5.1.3.2
   UDPglucose ⇌ UDPgalactose  (cytosol)
   Genes: WP_027698136.1

39. 3-hydroxyadipyl-CoA dehydrogenase (NAD+) (HADPCOADH3), EC 1.1.1.35
   (3S)-3-Hydroxyadipyl-CoA + Nicotinamide adenine dinucleotide ⇌ H+ + Nicotinamide adenine dinucleotide - reduced + 3-Oxoadipyl-CoA  (cytosol)

40. Hydroxypyruvate reductase (NADH) (HPYRRx), EC 1.1.1.81
   H+ + Hydroxypyruvate + Nicotinamide adenine dinucleotide - reduced → (R)-Glycerate + Nicotinamide adenine dinucleotide  (cytosol)
   Genes: WP_027698314.1 or WP_027699729.1

41. B-galactosidase (LACZ), EC 3.2.1.23
   H2O + Lactose → D-Galactose + D-Glucose  (cytosol)
   Genes: WP_027699654.1

42. Lactaldehyde dehydrogenase (LCADi), EC 1.2.1.22
   H2O + L-Lactaldehyde + Nicotinamide adenine dinucleotide → 2 H+ + L-Lactate + Nicotinamide adenine dinucleotide - reduced  (cytosol)
   Genes: WP_027698995.1

43. Lacaldehyde reductase (S-propane-1,2-diol forming) (LCARS), EC 1.1.1.77
   H+ + L-Lactaldehyde + Nicotinamide adenine dinucleotide - reduced ⇌ (S)-Propane-1,2-diol + Nicotinamide adenine dinucleotide  (cytosol)

44. Maltodextrin glucosidase (maltoheptaose) (MLTG5), EC 3.2.1.20
   H2O + Maltoheptaose → D-Glucose + Maltohexaose  (cytosol)
   Genes: WP_027698309.1

45. Methylmalonyl-CoA mutase (MMM2), EC 5.4.99.2
   Succinyl-CoA → (R)-Methylmalonyl-CoA  (cytosol)
   Genes: WP_027698970.1

46. Methylmalonyl-CoA epimerase (MME), EC 5.1.99.1
   (R)-Methylmalonyl-CoA ⇌ (S)-Methylmalonyl-CoA  (cytosol)

47. Phosphomannomutase (PMANM), EC 5.4.2.8
   D-Mannose 1-phosphate ⇌ D-Mannose 6-phosphate  (cytosol)
   Genes: WP_027698661.1

48. Mannose 6-phosphate phosphatase (MN6PP)
   H2O + D-Mannose 6-phosphate → D-Mannose + Phosphate  (cytosol)
   Genes: WP_027698522.1 or WP_027699569.1 or WP_027699663.1

49. Hexokinase (D-mannose:ATP) (HEX4), EC 2.7.1.7
   ATP + D-Mannose → ADP + H+ + D-Mannose 6-phosphate  (cytosol)

50. Sucrose hydrolyzing enzyme (SUCR), EC 3.2.1.48
   H2O + Sucrose → D-Fructose + D-Glucose  (cytosol)

51. Uridine hydrolase (URIH), EC 3.2.2.3
   H2O + Uridine → D-Ribose + Uracil  (cytosol)
   Genes: WP_027699004.1 or WP_027699005.1

52. Xylose isomerase (XYLI1), EC 5.3.1.5
   D-Xylose ⇌ D-Xylulose  (cytosol)
   Genes: WP_027699344.1

53. Xylulokinase (XYLK), EC 2.7.1.17
   ATP + D-Xylulose → ADP + H+ + D-Xylulose 5-phosphate  (cytosol)
   Genes: WP_027699345.1

54. Acetate-CoA ligase (ADP-forming) (ACCOAL), EC 6.2.1.13
   ATP + Coenzyme A + Propionate (n-C3:0) → ADP + Phosphate + Propanoyl-CoA  (cytosol)

55. Phosphate acetyltransferase (PTA2), EC 2.3.1.8
   Phosphate + Propanoyl-CoA → Coenzyme A + Propanoyl phosphate  (cytosol)
   Genes: WP_027699422.1

56. Propionate kinase (PPAKr), EC 2.7.2.15
   ADP + Propanoyl phosphate ⇌ ATP + Propionate (n-C3:0)  (cytosol)
   Genes: WP_027698749.1

57. Glycerol-3-phosphate dehydrogenase (NADP) (G3PD2), EC 1.1.1.94
   Glycerol 3-phosphate + Nicotinamide adenine dinucleotide phosphate ⇌ Dihydroxyacetone phosphate + H+ + Nicotinamide adenine dinucleotide phosphate - reduced  (cytosol)
   Genes: WP_045476982.1

58. Glycerol-3-phosphatase (G3PT), EC 3.1.3.21
   Glycerol 3-phosphate + H2O → Glycerol + Phosphate  (cytosol)
   Genes: WP_027698522.1 or WP_027699569.1

59. Glycerol kinase (GLYK), EC 2.7.1.30
   ATP + Glycerol → ADP + Glycerol 3-phosphate + H+  (cytosol)
   Genes: WP_027698775.1 or WP_027699591.1